MapMan bin: Nutrient uptake > metal homeostasis > copper > regulation > copper homeostasis regulator (SPL7)
Species: Oryza sativa ssp. japonica
Database: MapMan bin assignment (PLAZA 5.0)
Identifier: 25.4.3.1.1
Parent bin: Nutrient uptake > metal homeostasis > copper > regulation

Genes assigned to this bin (1):
- LOC4338766 (squamosa promoter-binding-like protein 9)
